MapMan bin: Protein modification > phosphorylation > CMGC protein kinase superfamily > protein kinase (GSK)
Species: Solanum lycopersicum
Database: MapMan bin assignment (MapMan store resource 539)
Identifier: 18.4.3.4
Parent bin: Protein modification > phosphorylation > CMGC protein kinase superfamily

Genes assigned to this bin (11):
LOC101263118, LOC101266803, LOC101254442, LOC101265073, Solyc10g037910, Solyc06g082640, LOC101244391, LOC101249608, LOC101249039, LOC101258488, LOC101259887
